EMBL GEMs Pseudoalteromonas luteoviolacea S4054249: Reactions with no subsystem
Organism: Pseudoalteromonas luteoviolacea S4054249
21 reactions and 19 genes.

1. L-alanine dehydrogenase (ALAD_syn), EC 1.4.1.1
   H+ + NADH + Ammonium + Pyruvate → L-Alanine + H2O + NAD+  (cytosol)
   Genes: WP_046355554.1

2. Biomass reaction (Growth)
   0.000215957 10-Formyltetrahydrofolate + 0.497466 L-Alanine + 0.000215957 S-Adenosyl-L-methionine + 0.286451 L-Arginine + 0.233442 L-Asparagine + 0.233442 L-Aspartate + 52.4155 ATP + 0.00504062 Calcium + 0.00504062 Chloride + 0.000557809 CoA + 9.68419e-05 Co2+ + 0.129292 CTP + 0.000686609 Cu2+ + 0.0886878 L-Cysteine + 0.0253397 DATP + 0.0261638 DCTP + 0.0261638 DGTP + 0.0253397 DTTP + 0.000215957 FAD + 0.00650293 Fe2+ + 0.00756142 Fe3+ + 0.254849 L-Glutamine + 0.254849 L-Glutamate + 0.59329 Glycine + 0.208303 GTP + 47.0666 H2O + 0.0917461 L-Histidine + 0.281354 L-Isoleucine + 0.189029 Potassium + 0.436303 L-Leucine + 0.332324 L-Lysine + 0.148832 L-Methionine + 0.00840103 Magnesium + 0.000215957 5,10-Methylenetetrahydrofolate + 0.000669178 Mn2+ + 9.68419e-05 Menaquinol 8 + 0.00177318 NAD+ + 0.000432883 NADP+ + 0.179414 L-Phenylalanine + 0.214074 L-Proline + 0.000215957 Pyridoxal 5'-phosphate + 0.000215957 Riboflavin + 0.208977 L-Serine + 0.004201 Sulfate + 0.000215957 5,6,7,8-Tetrahydrofolate + 0.000215957 Thiamine diphosphate + 0.245675 L-Threonine + 0.0550478 L-Tryptophan + 0.133541 L-Tyrosine + 0.0968419 Undecaprenyl-diphospho-N-acetylmuramoyl-(N-acetylglucosamine)-L-ala-D-glu-meso-2,6-diaminopimeloyl-D-ala-D-ala + 0.139553 UTP + 0.409798 L-Valine + 0.000330231 Zinc → 52.2462 ADP + 52.2462 H+ + 52.242 Phosphate + 0.749462 Diphosphate  (cytosol)

3. Arsenate reductase (thioredoxin) (ASR2), EC 1.20.4.4
   Arsenate + Reduced thioredoxin → Arsenite + H2O + Oxidized thioredoxin  (cytosol)
   Genes: WP_046356105.1

4. 4 carboxymuconolactone decarboxylase (CMLDC), EC 4.1.1.44
   4-Carboxymuconolactone → CO2 + H+ + 5-Oxo-4,5-dihydrofuran-2-acetate  (cytosol)

5. 3 hydroxyacyl CoA dehydratase  3 hydroxydodecanoyl CoA (ECOAH5_2)
   (S)-3-Hydroxydodecanoyl-CoA ⇌ H2O + Trans Dodec 2 enoyl CoA  (cytosol)
   Genes: WP_046357797.1

6. Flavodoxin reductase (NADPH) (FLDR), EC 1.19.1.1, 1.19.1.
   H+ + NADPH + Flavodoxin (oxidized) - obsolete → NADP+ + Flavodoxin (reduced) - obsolete  (cytosol)
   Genes: (WP_046354070.1 and WP_046354387.1) or (WP_046354070.1 and WP_046356270.1)

7. Glutaredoxin reductase (GRXR), EC 1.8.4.2
   Glutaredoxin (oxidized) + 2 Reduced glutathione → Glutaredoxin (reduced) + Oxidized glutathione  (cytosol)
   Genes: WP_023402222.1 or WP_039608642.1 or WP_046357020.1

8. SCYSSL (SCYSSL_1)
   2 Reduced glutathione + S-Sulfo-L-cysteine ⇌ L-Cysteine + Oxidized glutathione + H+ + Sulfite  (cytosol)

9. Cysteine lyase (nadph) (CYSLY3)
   L-Cysteine + H+ + NADPH → L-Alanine + Hydrogen sulfide + NADP+  (cytosol)
   Genes: WP_046354900.1

10. Glutathione peroxidase (GTHPe_1)
   Oxidized glutathione + 2 H2O ⇌ 2 Reduced glutathione + Hydrogen peroxide  (extracellular space)
   Genes: WP_046355678.1

11. Acetohydroxy acid isomeroreductase (KARA1i), EC 1.1.1.86
   (S)-2-Acetolactate + H+ + NADPH → (R)-2,3-Dihydroxy-3-methylbutanoate + NADP+  (cytosol)
   Genes: WP_046354777.1

12. 3-ketoacyl-CoA thiolase (KAT2), EC 2.3.1.9
   3-Oxohexanoyl-CoA + CoA → Acetyl-CoA + Butanoyl-CoA  (cytosol)
   Genes: WP_046353975.1 or WP_046357218.1 or WP_046357794.1

13. Hydroxymethylglutaryl CoA synthase (ir) (HMGCOASi), EC 2.3.3.10
   Acetoacetyl-CoA + Acetyl-CoA + H2O → CoA + H+ + Hydroxymethylglutaryl CoA  (cytosol)

14. 3-ketoacyl-CoA thiolase (KAT3), EC 2.3.1.9
   3-Oxooctanoyl-CoA + CoA → Acetyl-CoA + Hexanoyl-CoA (n-C6:0CoA)  (cytosol)
   Genes: WP_046353975.1 or WP_046357218.1

15. 3-ketoacyl-CoA thiolase (KAT4), EC 2.3.1.9
   3-Oxodecanoyl-CoA + CoA → Acetyl-CoA + Octanoyl-CoA (n-C8:0CoA)  (cytosol)
   Genes: WP_046353975.1 or WP_046357218.1

16. 3-ketoacyl-CoA thiolase (KAT5), EC 2.3.1.9
   3-Oxododecanoyl-CoA + CoA → Acetyl-CoA + Decanoyl-CoA (n-C10:0CoA)  (cytosol)
   Genes: WP_046353975.1 or WP_046357218.1

17. 3-ketoacyl-CoA thiolase (KAT6), EC 2.3.1.9
   3-Oxotetradecanoyl-CoA + CoA → Acetyl-CoA + Dodecanoyl-CoA (n-C12:0CoA)  (cytosol)
   Genes: WP_046353975.1 or WP_046357218.1

18. 3-ketoacyl-CoA thiolase (KAT7), EC 2.3.1.9
   3-Oxohexadecanoyl-CoA + CoA → Acetyl-CoA + Tetradecanoyl-CoA (n-C14:0CoA)  (cytosol)
   Genes: WP_046353975.1 or WP_046357218.1

19. NADH oxidase (NOX), EC 1.6.3.3
   H+ + NADH + O2 → Hydrogen peroxide + NAD+  (cytosol)
   Genes: WP_046354607.1 and WP_046356149.1

20. Phosphoglucosamine mutase (PGAMTi), EC 5.4.2.10
   D-Glucosamine 6-phosphate → D-Glucosamine 1-phosphate  (cytosol)
   Genes: WP_046355716.1

21. Succinyldiaminopimelate transaminase (SDPTAi), EC 2.6.1.17
   L-Glutamate + N-Succinyl-2-L-amino-6-oxoheptanedioate → 2-Oxoglutarate + N-Succinyl-LL-2,6-diaminoheptanedioate  (cytosol)
   Genes: WP_046358304.1

Genes: WP_046355554.1, WP_046356105.1, WP_046354900.1, WP_046357797.1, WP_046354070.1, WP_046354387.1, WP_046356270.1, WP_023402222.1, WP_039608642.1, WP_046357020.1, WP_046355678.1, WP_046354777.1, WP_046353975.1, WP_046357218.1, WP_046357794.1, WP_046354607.1, WP_046356149.1, WP_046355716.1, WP_046358304.1